One subsystem of Path2Models BMID000000141089, a genome-scale metabolic model of Pyrobaculum neutrophilum (strain DSM 2338 / JCM 9278 / V24Sta): 3 reactions and 4 genes.
The model assigns no subsystems; reactions are grouped by the KEGG pathway of their KEGG reaction, so a group may be only a fragment of its pathway. Arrows are two-way because the pipeline did not curate directions.

1. R05976_c, EC 2.4.99.18
   Dolichyl diphosphate + MNXM9288 ⇌ Protein asparagine + MNXM9308  (intracellular)
   Genes: TNEU_RS08540
   KEGG R05976

2. UDP-N-acetyl-D-glucosamine:dolichyl-phosphate N-acetyl-D-glucosamine phosphotransferase, EC 2.7.8.15
   UDP-N-acetyl-alpha-D-glucosamine(2-) + Dolichyl phosphate ⇌ UMP(2-) + N-Acetyl-D-glucosaminyldiphosphodolichol  (intracellular)
   Genes: TNEU_RS04320
   KEGG R01007, R05969

3. GDPmannose:dolichyl-phosphate O-beta-D-mannosyltransferase, EC 2.4.1.83
   H(+) + GDP-alpha-D-mannose + Dolichyl phosphate ⇌ Dolichyl phosphate D-mannose + GDP(2-)  (intracellular)
   Genes: TNEU_RS02300 or TNEU_RS03250
   KEGG R01009

Subsystem: N-Glycan biosynthesis